Pathway: Hedgehog signaling pathway - fly - Leptopilina boulardi
KEGG pathway lbd04341
Organism: Leptopilina boulardi (Eukaryotes > Animals > Insects > Hymenoptera)
Derived from the reference map by orthology, which does not show that the pathway is active here.
Only part of this genome's gene assignments is listed here.
Class: Environmental Information Processing > Signal transduction

[Interactions and regulation (reference wiring, genes placed by orthology)]
  ptc inhibits smo.
  127279263 [BOI] binds ptc.
  Smurf activates ptc.
  fu inhibits Su(fu).
  Gprk2 activates smo by phosphorylation.
  Pka-C1/127277729 [PKA] activates smo by phosphorylation.
  gish/127290338 [CSNK1A]/127289888 [CSNK1E] activates smo by phosphorylation.

[Genes]
  127286927: glycogen synthase kinase-3 beta isoform X1 [K03083; EC 2.7.11.26]
  SkpA (127284798): S-phase kinase-associated protein 1 [K03094]
  127285778: S-phase kinase-associated protein 1-like isoform X1 [K03094]
  Cul1 (127277518): cullin-1 [K03347]
  127283271: cullin-1-like [K03347]
  slmb (127282915): beta-TrCP isoform X1 [K03362]
  Roc1a (127278836): E3 ubiquitin-protein ligase RBX1 [K03868; EC 2.3.2.32]
  Cul3 (127279671): cullin 3 [K03869]
  127277729: cAMP-dependent protein kinase catalytic subunit 1-like [K04345; EC 2.7.11.11]
  Pka-C1 (127278505): cAMP-dependent protein kinase catalytic subunit 1 [K04345; EC 2.7.11.11]
  Smurf (127287647): E3 ubiquitin-protein ligase SMURF2 [K04678; EC 2.3.2.26]
  ptc (127284984): patched 1 [K06225]
  smo (127282217): smoothened [K06226]
  fu (127279117): serine/threonine-protein kinase fused [K06228; EC 2.7.11.1]
  Su(fu) (127280151): suppressor of fused homolog [K06229]
  Gprk2 (127276641): G protein-coupled receptor kinase 5 [K08291; EC 2.7.11.16]
  127290338: casein kinase I isoform X1 [K08957; EC 2.7.11.1]
  gish (127278918): casein kinase I isoform X1 [K08958; EC 2.7.11.1]
  127289888: uncharacterized protein LOC127289888 [K08960; EC 2.7.11.1]
  127287017: segmentation polarity homeobox protein engrailed-like [K09319]
  127286720: speckle-type POZ protein-like [K10523]
  127279263: brother of ihog [K20245]
  rasp (127289721): protein-cysteine N-palmitoyltransferase HHAT [K24678; EC 2.3.1.-]
  127288090: protein dispatched 1 [K24680]
